EMBL GEMs Rhodoblastus acidophilus DSM 137: Fatty Acid Metabolism
Organism: Rhodoblastus acidophilus DSM 137
3 reactions.
The model file names no subsystems; reactions are grouped by the subsystem or pathway that their identifiers have in BiGG, VMH, KEGG or MetaCyc, so a group may be only a fragment of its pathway.

- H2O + Phosphatidylethanolamine (dihexadecanoyl, n-C16:0) -> 2-Acyl-sn-glycero-3-phosphoethanolamine (n-C16:0) + H+ + Hexadecanoate (n-C16:0) in the cytosol. PLIPA1E160 (EC 3.1.1.32), no gene assigned.
- H2O + Phosphatidylethanolamine (dioctadecanoyl, n-C18:0) -> 2-Acyl-sn-glycero-3-phosphoethanolamine (n-C18:0) + H+ + Octadecanoate (n-C18:0) in the cytosol. PLIPA1E180 (EC 3.1.1.32), no gene assigned.
- 3 H+ + Malonyl-CoA + 2 Nicotinamide adenine dinucleotide phosphate - reduced + Octadecanoate (n-C18:0) -> CO2 + Coenzyme A + H2O + 2 Nicotinamide adenine dinucleotide phosphate + Arachidic acid in the cytosol. FAS200, no gene assigned.